Organism: Eucalyptus grandis
Source: MapMan bin assignment (PLAZA 5.0)

Genes assigned to this bin (2):
- LOC104425297 (probable zinc metalloprotease EGY1, chloroplastic)
- LOC104421105 (probable zinc metalloprotease EGY2, chloroplastic)

MapMan bin: Protein modification > targeting peptide maturation > plastid > plastidial protease (EGY)
Identifier: 18.11.3.1
Parent bin: Protein modification > targeting peptide maturation > plastid
